Aminoacyl-tRNA biosynthesis in Kazachstania africana (strain ATCC 22294 / BCRC 22015 / CBS 2517 / CECT 1963 / NBRC 1671 / NRRL Y-8276)
Subsystem of Path2Models BMID000000142224, a genome-scale metabolic model of Kazachstania africana (strain ATCC 22294 / BCRC 22015 / CBS 2517 / CECT 1963 / NBRC 1671 / NRRL Y-8276). It holds 24 reactions and 37 genes.
The model assigns no subsystems; reactions are grouped by the KEGG pathway of their KEGG reaction, so a group may be only a fragment of its pathway. Arrows are two-way because the pipeline did not curate directions.

reaction | equation | compartment | EC | gene rule | PMID
10-Formyltetrahydrofolate:L-methionyl-tRNA N-formyltransferase | (6S)-5,6,7,8-tetrahydrofolate + N-formylmethionyl-tRNA(fMet) ⇌ 10-formyltetrahydrofolate(2-) + Met-tRNA(Met) | intracellular | 2.1.2.9 | FMT1 | -
L-Methionine:tRNAMet ligase (AMP-forming) | H(+) + diphosphate(3-) + AMP + Met-tRNA(Met) ⇌ ATP + L-methionine zwitterion + tRNA(Met) | intracellular | 6.1.1.10 | MES1 or MSM1 | -
L-Cysteine:tRNA(Cys) ligase (AMP-forming) | H(+) + ATP + L-cysteine zwitterion + tRNA(Cys) ⇌ diphosphate(3-) + AMP + L-cysteinyl-tRNA(Cys) | intracellular | 6.1.1.16 | CRS1 | -
L-glutamate:tRNA(Glu) ligase (AMP-forming) | ATP + L-glutamate + tRNA(Glu) ⇌ diphosphate(3-) + AMP + L-glutamyl-tRNA(Glu) | intracellular | 6.1.1.17, 6.1.1.24 | MSE1 or GUS1 | -
Glu-tRNA(Gln):L-glutamine amido-ligase(ADP-forming) | H2O + ATP + L-glutamine zwitterion + L-glutamyl-tRNA(Glu) ⇌ 2 H(+) + ADP + L-glutamate + Gln-tRNA(Gln) + phosphate | intracellular | 6.3.5.7 | HER2 or PET112 | -
L-Glutamine:tRNA(Gln) ligase (AMP-forming) | H(+) + diphosphate(3-) + AMP + Gln-tRNA(Gln) ⇌ ATP + L-glutamine zwitterion + tRNA(Gln) | intracellular | 6.1.1.18 | GLN4 | -
Asp-tRNA(Asn):L-glutamine amido-ligase (ADP-forming) | H2O + ATP + L-glutamine zwitterion + L-aspartyl-tRNA(Asn) ⇌ 2 H(+) + ADP + L-glutamate + Asn-tRNA(Asn) + phosphate | intracellular | 6.3.5.6 | HER2 or PET112 | -
L-Asparagine:tRNA(Asn) ligase (AMP-forming) | H(+) + diphosphate(3-) + AMP + Asn-tRNA(Asn) ⇌ L-asparagine zwitterion + ATP + tRNA(Asn) | intracellular | 6.1.1.22 | DED81 or SLM5 | -
L-Isoleucine:tRNA(Ile) ligase (AMP-forming) | H(+) + diphosphate(3-) + AMP + L-isoleucyl-tRNA(Ile) ⇌ L-isoleucine zwitterion + ATP + tRNA(Ile) | intracellular | 6.1.1.5 | ISM1 or ILS1 | -
L-Histidine:tRNA(His) ligase (AMP-forming) | H(+) + diphosphate(3-) + AMP + L-histidyl-tRNA(His) ⇌ L-histidine zwitterion + ATP + tRNA(His) | intracellular | 6.1.1.21 | HTS1 | -
L-Phenylalanine:tRNA(Ala) ligase (AMP-forming) | H(+) + diphosphate(3-) + AMP + L-phenylalanyl-tRNA(Phe) ⇌ ATP + tRNA(Phe) + L-phenylalanine | intracellular | 6.1.1.20 | FRS2 or FRS1 or MSF1 | -
L-Arginine:tRNA(Arg) ligase (AMP-forming) | 2 H(+) + diphosphate(3-) + AMP + Arg-tRNA(Arg) ⇌ ATP + L-argininium(1+) + tRNA(Arg) | intracellular | 6.1.1.19 | KAFR0A05540 | -
glycine:tRNA(Gly) ligase (AMP-forming) | H(+) + diphosphate(3-) + AMP + glycyl-tRNA(Gly) ⇌ glycine + ATP + tRNA(Gly) | intracellular | 6.1.1.14 | GRS1 | -
L-Aspartate:tRNA(Asp) ligase (AMP-forming) | ATP + L-aspartate(1-) + tRNA(Asp) ⇌ diphosphate(3-) + AMP + L-aspartyl-tRNA(Asn) | intracellular | 6.1.1.12, 6.1.1.23 | MSD1 or DPS1 | -
L-Serine:tRNA(Ser) ligase (AMP-forming) | H(+) + diphosphate(3-) + AMP + L-seryl-tRNA(Ser) ⇌ ATP + L-serine + tRNA(Ser) | intracellular | 6.1.1.11 | DIA4 or SES1 | -
L-serine:tRNASec ligase (AMP-forming) | H(+) + ATP + L-serine + tRNA(Sec) ⇌ diphosphate(3-) + AMP + L-seryl-tRNA(Sec) | intracellular | 6.1.1.11 | DIA4 or SES1 | -
L-Valine:tRNAVal ligase (AMP-forming) | H(+) + diphosphate(3-) + AMP + L-valyl-tRNA(Val) ⇌ L-valine zwitterion + ATP + tRNA(Val) | intracellular | 6.1.1.9 | KAFR0A05500 | -
L-Alanine:tRNA(Ala) ligase (AMP-forming) | H(+) + diphosphate(3-) + AMP + Ala-tRNA(Ala) ⇌ ATP + L-alanine zwitterion + tRNA(Ala) | intracellular | 6.1.1.7 | ALA1 | -
L-Lysine:tRNALys ligase (AMP-forming) | H(+) + ATP + L-lysinium(1+) + MNXM95609 ⇌ diphosphate(3-) + AMP + L-lysyl-tRNA(Lys) | intracellular | 6.1.1.6 | KRS1 or MSK1 | -
L-Leucine:tRNA(Leu) ligase (AMP-forming) | H(+) + diphosphate(3-) + AMP + Leu-tRNA(Leu) ⇌ L-leucine zwitterion + ATP + tRNA(Leu) | intracellular | 6.1.1.4 | CDC60 or NAM2 | -
L-Threonine:tRNA(Thr) ligase (AMP-forming) | H(+) + diphosphate(3-) + AMP + L-threonyl-tRNA(Thr) ⇌ L-threonine zwitterion + ATP + tRNA(Thr) | intracellular | 6.1.1.3 | THS1 or MST1 | -
L-Tryptophan -tRNA(Trp) ligase (AMP-forming) | H(+) + diphosphate(3-) + AMP + L-tryptophyl-tRNA(Trp) ⇌ ATP + tRNA(Trp) + L-tryptophan zwitterion | intracellular | 6.1.1.2 | WRS1 or MSW1 | -
L-Tyrosine:tRNA(Tyr) ligase (AMP-forming) | H(+) + diphosphate(3-) + AMP + L-tyrosyl-tRNA(Tyr) ⇌ ATP + L-tyrosine zwitterion + tRNA(Tyr) | intracellular | 6.1.1.1 | MSY1 or TYS1 | -
L-proline:tRNA(Pro) ligase (AMP-forming) | H(+) + diphosphate(3-) + AMP + L-prolyl-tRNA(Pro) ⇌ L-proline + ATP + tRNA(Pro) | intracellular | 6.1.1.15 | KAFR0A00930 or AIM10 | -